Clusters of the STRING functional association network
Organism: Kerstersia gyiorum

Ribonucleoside monophosphate metabolic process, and Arginine metabolic process: upp (Uracil phosphoribosyltransferase); KKO73131.1 (Peroxiredoxin); thyA (Thymidylate synthase); KKO73133.1 (Dihydrofolate reductase); glyA (Serine hydroxymethyltransferase); KKO73183.1 (Glutamine amidotransferase); apt (Adenine phosphoribosyltransferase); pyrE (Orotate phosphoribosyltransferase); KKO72689.1 (Membrane protein); purN (Phosphoribosylglycinamide formyltransferase); purL (Phosphoribosylformylglycinamidine synthase); purM (Phosphoribosylaminoimidazole synthetase); argG (Argininosuccinate synthase); guaA (GMP synthase); guaB (Inosine-5-monophosphate dehydrogenase); argH (Argininosuccinate lyase); surE (Stationary phase survival protein SurE); KKO72088.1 (Guanine permease); ArgF (Ornithine carbamoyltransferase); pyrD (Dihydroorotate dehydrogenase); KKO71939.1 (Uracil transporter); carB (Carbamoyl phosphate synthase large subunit); carA (Carbamoyl phosphate synthase small subunit); amn (AMP nucleosidase); KKO71742.1 (CDP-6-deoxy-delta-3,4-glucoseen reductase); purA (Adenylosuccinate synthetase); KKO71677.1 (Xanthine permease XanP); purT (Phosphoribosylglycinamide formyltransferase); argB (Acetylglutamate kinase); KKO71426.1 (Metallophosphatase); folD (Methenyltetrahydrofolate cyclohydrolase); KKO71233.1 (Folylpolyglutamate synthase); purF (Amidophosphoribosyltransferase); cpdA (Hypothetical protein); glyA-2 (Serine hydroxymethyltransferase); argC (N-acetyl-gamma-glutamyl-phosphate reductase); KKO71118.1 (Sugar kinase); KKO71129.1 (Dihydroorotase); pyrB (Aspartate carbamoyltransferase catalytic subunit); PyrR (Uracil phosphoribosyltransferase); argJ (Ornithine acetyltransferase); surE-2 (5'-nucleotidase); KKO70939.1 (Hypothetical protein); argD (Acetylornithine aminotransferase); KKO70810.1 (Adenylosuccinate lyase); purD (Phosphoribosylamine--glycine ligase); purU (Formyltetrahydrofolate deformylase); purK (Phosphoribosylaminoimidazole carboxylase); purE (N5-carboxyaminoimidazole ribonucleotide mutase); purC (Phosphoribosylaminoimidazole-succinocarboxamide synthase); argA (Amino acid acetyltransferase); purH (Phosphoribosylaminoimidazolecarboxamide formyltransferase); pyrF (Hypothetical protein); pyrC (Dihydroorotase)
Ribonucleoside monophosphate metabolic process, and Arginine metabolic process: upp (Uracil phosphoribosyltransferase); glyA (Serine hydroxymethyltransferase); KKO73183.1 (Glutamine amidotransferase); apt (Adenine phosphoribosyltransferase); pyrE (Orotate phosphoribosyltransferase); purN (Phosphoribosylglycinamide formyltransferase); purL (Phosphoribosylformylglycinamidine synthase); purM (Phosphoribosylaminoimidazole synthetase); argG (Argininosuccinate synthase); guaA (GMP synthase); guaB (Inosine-5-monophosphate dehydrogenase); argH (Argininosuccinate lyase); surE (Stationary phase survival protein SurE); KKO72088.1 (Guanine permease); ArgF (Ornithine carbamoyltransferase); pyrD (Dihydroorotate dehydrogenase); KKO71939.1 (Uracil transporter); carB (Carbamoyl phosphate synthase large subunit); carA (Carbamoyl phosphate synthase small subunit); amn (AMP nucleosidase); KKO71742.1 (CDP-6-deoxy-delta-3,4-glucoseen reductase); purA (Adenylosuccinate synthetase); KKO71677.1 (Xanthine permease XanP); purT (Phosphoribosylglycinamide formyltransferase); argB (Acetylglutamate kinase); KKO71426.1 (Metallophosphatase); folD (Methenyltetrahydrofolate cyclohydrolase); purF (Amidophosphoribosyltransferase); cpdA (Hypothetical protein); glyA-2 (Serine hydroxymethyltransferase); argC (N-acetyl-gamma-glutamyl-phosphate reductase); KKO71118.1 (Sugar kinase); KKO71129.1 (Dihydroorotase); pyrB (Aspartate carbamoyltransferase catalytic subunit); PyrR (Uracil phosphoribosyltransferase); argJ (Ornithine acetyltransferase); surE-2 (5'-nucleotidase); KKO70939.1 (Hypothetical protein); argD (Acetylornithine aminotransferase); KKO70810.1 (Adenylosuccinate lyase); purD (Phosphoribosylamine--glycine ligase); purU (Formyltetrahydrofolate deformylase); purK (Phosphoribosylaminoimidazole carboxylase); purE (N5-carboxyaminoimidazole ribonucleotide mutase); purC (Phosphoribosylaminoimidazole-succinocarboxamide synthase); argA (Amino acid acetyltransferase); purH (Phosphoribosylaminoimidazolecarboxamide formyltransferase); pyrF (Hypothetical protein); pyrC (Dihydroorotase)
Large ribosomal subunit, and rRNA-binding: rplD (50S ribosomal protein L4); rplN (50S ribosomal protein L14); rpsN (30S ribosomal protein S14); rpsH (30S ribosomal protein S8); rplF (50S ribosomal protein L6); rplR (50S ribosomal protein L18); rpmD (50S ribosomal protein L30); rplO (50S ribosomal protein L15); rpsK (30S ribosomal protein S11)
Purine biosynthesis, and Nucleotidase activity: upp (Uracil phosphoribosyltransferase); glyA (Serine hydroxymethyltransferase); KKO73183.1 (Glutamine amidotransferase); apt (Adenine phosphoribosyltransferase); purN (Phosphoribosylglycinamide formyltransferase); purL (Phosphoribosylformylglycinamidine synthase); purM (Phosphoribosylaminoimidazole synthetase); guaA (GMP synthase); guaB (Inosine-5-monophosphate dehydrogenase); surE (Stationary phase survival protein SurE); KKO72088.1 (Guanine permease); amn (AMP nucleosidase); purA (Adenylosuccinate synthetase); purT (Phosphoribosylglycinamide formyltransferase); KKO71426.1 (Metallophosphatase); folD (Methenyltetrahydrofolate cyclohydrolase); purF (Amidophosphoribosyltransferase); cpdA (Hypothetical protein); glyA-2 (Serine hydroxymethyltransferase); KKO71118.1 (Sugar kinase); surE-2 (5'-nucleotidase); KKO70939.1 (Hypothetical protein); KKO70810.1 (Adenylosuccinate lyase); purD (Phosphoribosylamine--glycine ligase); purU (Formyltetrahydrofolate deformylase); purK (Phosphoribosylaminoimidazole carboxylase); purE (N5-carboxyaminoimidazole ribonucleotide mutase); purC (Phosphoribosylaminoimidazole-succinocarboxamide synthase); purH (Phosphoribosylaminoimidazolecarboxamide formyltransferase)
IMP metabolic process: glyA (Serine hydroxymethyltransferase); purN (Phosphoribosylglycinamide formyltransferase); purL (Phosphoribosylformylglycinamidine synthase); purM (Phosphoribosylaminoimidazole synthetase); purT (Phosphoribosylglycinamide formyltransferase); folD (Methenyltetrahydrofolate cyclohydrolase); purF (Amidophosphoribosyltransferase); glyA-2 (Serine hydroxymethyltransferase); KKO70810.1 (Adenylosuccinate lyase); purD (Phosphoribosylamine--glycine ligase); purU (Formyltetrahydrofolate deformylase); purK (Phosphoribosylaminoimidazole carboxylase); purE (N5-carboxyaminoimidazole ribonucleotide mutase); purC (Phosphoribosylaminoimidazole-succinocarboxamide synthase); purH (Phosphoribosylaminoimidazolecarboxamide formyltransferase)
IMP metabolic process: purN (Phosphoribosylglycinamide formyltransferase); purL (Phosphoribosylformylglycinamidine synthase); purM (Phosphoribosylaminoimidazole synthetase); purF (Amidophosphoribosyltransferase); KKO70810.1 (Adenylosuccinate lyase); purD (Phosphoribosylamine--glycine ligase); purK (Phosphoribosylaminoimidazole carboxylase); purE (N5-carboxyaminoimidazole ribonucleotide mutase); purC (Phosphoribosylaminoimidazole-succinocarboxamide synthase); purH (Phosphoribosylaminoimidazolecarboxamide formyltransferase)
IMP metabolic process: purN (Phosphoribosylglycinamide formyltransferase); purM (Phosphoribosylaminoimidazole synthetase); purF (Amidophosphoribosyltransferase); purD (Phosphoribosylamine--glycine ligase); purH (Phosphoribosylaminoimidazolecarboxamide formyltransferase)
One-carbon metabolism: glyA (Serine hydroxymethyltransferase); purT (Phosphoribosylglycinamide formyltransferase); folD (Methenyltetrahydrofolate cyclohydrolase); glyA-2 (Serine hydroxymethyltransferase); purU (Formyltetrahydrofolate deformylase)
Purine metabolism: upp (Uracil phosphoribosyltransferase); KKO73183.1 (Glutamine amidotransferase); apt (Adenine phosphoribosyltransferase); guaA (GMP synthase); guaB (Inosine-5-monophosphate dehydrogenase); surE (Stationary phase survival protein SurE); amn (AMP nucleosidase); purA (Adenylosuccinate synthetase); KKO71426.1 (Metallophosphatase); cpdA (Hypothetical protein); KKO71118.1 (Sugar kinase); surE-2 (5'-nucleotidase); KKO70939.1 (Hypothetical protein)
GMP biosynthesis, and Survival protein SurE: guaA (GMP synthase); guaB (Inosine-5-monophosphate dehydrogenase); surE (Stationary phase survival protein SurE); purA (Adenylosuccinate synthetase); surE-2 (5'-nucleotidase)
3,5-cyclic-AMP phosphodiesterase activity, and AMP salvage: apt (Adenine phosphoribosyltransferase); amn (AMP nucleosidase); KKO71426.1 (Metallophosphatase); cpdA (Hypothetical protein); KKO71118.1 (Sugar kinase); KKO70939.1 (Hypothetical protein)
Arginine metabolic process, and Pyrimidine biosynthesis: pyrE (Orotate phosphoribosyltransferase); argG (Argininosuccinate synthase); argH (Argininosuccinate lyase); ArgF (Ornithine carbamoyltransferase); pyrD (Dihydroorotate dehydrogenase); KKO71939.1 (Uracil transporter); carB (Carbamoyl phosphate synthase large subunit); carA (Carbamoyl phosphate synthase small subunit); KKO71742.1 (CDP-6-deoxy-delta-3,4-glucoseen reductase); KKO71677.1 (Xanthine permease XanP); argB (Acetylglutamate kinase); argC (N-acetyl-gamma-glutamyl-phosphate reductase); KKO71129.1 (Dihydroorotase); pyrB (Aspartate carbamoyltransferase catalytic subunit); PyrR (Uracil phosphoribosyltransferase); argJ (Ornithine acetyltransferase); argD (Acetylornithine aminotransferase); argA (Amino acid acetyltransferase); pyrF (Hypothetical protein); pyrC (Dihydroorotase)
Arginine metabolic process: argG (Argininosuccinate synthase); argH (Argininosuccinate lyase); ArgF (Ornithine carbamoyltransferase); carB (Carbamoyl phosphate synthase large subunit); carA (Carbamoyl phosphate synthase small subunit); argB (Acetylglutamate kinase); argC (N-acetyl-gamma-glutamyl-phosphate reductase); argJ (Ornithine acetyltransferase); argD (Acetylornithine aminotransferase); argA (Amino acid acetyltransferase)
Arginine biosynthesis: argB (Acetylglutamate kinase); argC (N-acetyl-gamma-glutamyl-phosphate reductase); argJ (Ornithine acetyltransferase); argD (Acetylornithine aminotransferase); argA (Amino acid acetyltransferase)
Pyrimidine biosynthesis, and Xanthine/uracil permease: pyrE (Orotate phosphoribosyltransferase); pyrD (Dihydroorotate dehydrogenase); KKO71939.1 (Uracil transporter); KKO71742.1 (CDP-6-deoxy-delta-3,4-glucoseen reductase); KKO71677.1 (Xanthine permease XanP); KKO71129.1 (Dihydroorotase); pyrB (Aspartate carbamoyltransferase catalytic subunit); PyrR (Uracil phosphoribosyltransferase); pyrF (Hypothetical protein); pyrC (Dihydroorotase)
Pyrimidine biosynthesis: pyrE (Orotate phosphoribosyltransferase); KKO71129.1 (Dihydroorotase); pyrB (Aspartate carbamoyltransferase catalytic subunit); PyrR (Uracil phosphoribosyltransferase); pyrF (Hypothetical protein)
Tetrahydrofolate biosynthetic process, and dTTP metabolic process: KKO73131.1 (Peroxiredoxin); thyA (Thymidylate synthase); KKO73133.1 (Dihydrofolate reductase); KKO72689.1 (Membrane protein); KKO71233.1 (Folylpolyglutamate synthase)
Lysine biosynthesis: dapA (Dihydrodipicolinate synthase); KKO72965.1 (Dihydrodipicolinate synthase); dapF (Diaminopimelate epimerase); lysA (Diaminopimelate decarboxylase); KKO72323.1 (Succinyldiaminopimelate aminotransferase); dapD (2,3,4,5-tetrahydropyridine-2,6-carboxylate N-succinyltransferase); dapE (Succinyl-diaminopimelate desuccinylase); prmB (SAM-dependent methyltransferase); KKO72326.1 (ABC transporter); asd (Aspartate-semialdehyde dehydrogenase); KKO71982.1 (Aspartate kinase); KKO71720.1 (Cytochrome C2); dapB (4-hydroxy-tetrahydrodipicolinate reductase)
Monobactam biosynthesis: dapA (Dihydrodipicolinate synthase); KKO72965.1 (Dihydrodipicolinate synthase); asd (Aspartate-semialdehyde dehydrogenase); KKO71982.1 (Aspartate kinase); dapB (4-hydroxy-tetrahydrodipicolinate reductase)
Lysine biosynthetic process, and Methyltransferase HemK-like: KKO72323.1 (Succinyldiaminopimelate aminotransferase); dapD (2,3,4,5-tetrahydropyridine-2,6-carboxylate N-succinyltransferase); dapE (Succinyl-diaminopimelate desuccinylase); prmB (SAM-dependent methyltransferase); KKO72326.1 (ABC transporter)
Vitamin metabolic process, and Pyridine nucleotide biosynthetic process: serC (3-phosphoserine/phosphohydroxythreonine aminotransferase); nadE (NAD+ synthetase); pncB (Nicotinate phosphoribosyltransferase); serC-2 (MFS transporter); bioB (Biotin synthase); KKO73256.1 (D-3-phosphoglycerate dehydrogenase); KKO73349.1 (Alpha/beta hydrolase); KKO73513.1 (Hypothetical protein); coaX (Hypothetical protein); KKO72328.1 (Riboflavin kinase); lspA (Peptidase A8); CoaBC (Phosphopantothenate synthase); KKO72332.1 (Hypothetical protein); dut (Deoxyuridine 5'-triphosphate nucleotidohydrolase); KKO72402.1 (Hypothetical protein); FolK (2-amino-4-hydroxy-6- hydroxymethyldihydropteridine pyrophosphokinase); KKO72168.1 (Hypothetical protein); panD (Aspartate decarboxylase); panB (3-methyl-2-oxobutanoate hydroxymethyltransferase); panC (Pantothenate synthetase); KKO72190.1 (Hypothetical protein); KKO72191.1 (MFS transporter); pdxJ (Pyridoxine 5'-phosphate synthase); FolP (Dihydropteroate synthase); PdxA (4-hydroxythreonine-4-phosphate dehydrogenase); ribH (Riboflavin synthase subunit beta); KKO71569.1 (Nicotinate-nucleotide pyrophosphorylase); NadA (Quinolinate synthetase); NadB (Hypothetical protein); KKO71596.1 (Hypothetical protein); KKO71624.1 (Dihydroneopterin aldolase); KKO71412.1 (Hypothetical protein); KKO71414.1 (Hypothetical protein); KKO71101.1 (Riboflavin synthase subunit alpha); RibD (Diaminohydroxyphosphoribosylaminopyrimidine deaminase); nrdR (NrdR family transcriptional regulator); KKO70871.1 (2-dehydropantoate 2-reductase); bioD (ATP-dependent dethiobiotin synthetase BioD); BioF (8-amino-7-oxononanoate synthase); KKO70881.1 (Adenosylmethionine-8-amino-7-oxononanoate aminotransferase); nadD (Nicotinate-nucleotide adenylyltransferase); ppnK (Inorganic polyphosphate kinase); KKO70704.1 (Aminobenzoate synthetase); pdxH (Hypothetical protein); KKO70494.1 (Damage-inducible protein CinA); thiL (Thiamine monophosphate kinase); nusB (Antitermination protein NusB); ribH-2 (6,7-dimethyl-8-ribityllumazine synthase); ribB (3,4-dihydroxy-2-butanone 4-phosphate synthase); RsmD (Methyltransferase); coaD (Phosphopantetheine adenylyltransferase); KKO70467.1 (Ferredoxin)
Vitamin metabolic process, and Pyridine nucleotide biosynthetic process: serC (3-phosphoserine/phosphohydroxythreonine aminotransferase); nadE (NAD+ synthetase); pncB (Nicotinate phosphoribosyltransferase); serC-2 (MFS transporter); bioB (Biotin synthase); KKO73256.1 (D-3-phosphoglycerate dehydrogenase); KKO73349.1 (Alpha/beta hydrolase); KKO73513.1 (Hypothetical protein); coaX (Hypothetical protein); KKO72328.1 (Riboflavin kinase); lspA (Peptidase A8); CoaBC (Phosphopantothenate synthase); KKO72332.1 (Hypothetical protein); dut (Deoxyuridine 5'-triphosphate nucleotidohydrolase); FolK (2-amino-4-hydroxy-6- hydroxymethyldihydropteridine pyrophosphokinase); pdxJ (Pyridoxine 5'-phosphate synthase); FolP (Dihydropteroate synthase); PdxA (4-hydroxythreonine-4-phosphate dehydrogenase); ribH (Riboflavin synthase subunit beta); KKO71569.1 (Nicotinate-nucleotide pyrophosphorylase); NadA (Quinolinate synthetase); NadB (Hypothetical protein); KKO71596.1 (Hypothetical protein); KKO71624.1 (Dihydroneopterin aldolase); KKO71101.1 (Riboflavin synthase subunit alpha); RibD (Diaminohydroxyphosphoribosylaminopyrimidine deaminase); nrdR (NrdR family transcriptional regulator); bioD (ATP-dependent dethiobiotin synthetase BioD); BioF (8-amino-7-oxononanoate synthase); KKO70881.1 (Adenosylmethionine-8-amino-7-oxononanoate aminotransferase); nadD (Nicotinate-nucleotide adenylyltransferase); ppnK (Inorganic polyphosphate kinase); KKO70704.1 (Aminobenzoate synthetase); pdxH (Hypothetical protein); KKO70494.1 (Damage-inducible protein CinA); thiL (Thiamine monophosphate kinase); nusB (Antitermination protein NusB); ribH-2 (6,7-dimethyl-8-ribityllumazine synthase); ribB (3,4-dihydroxy-2-butanone 4-phosphate synthase); RsmD (Methyltransferase); coaD (Phosphopantetheine adenylyltransferase); KKO70467.1 (Ferredoxin)
Pyridine-containing compound biosynthetic process, and Riboflavin metabolic process: serC (3-phosphoserine/phosphohydroxythreonine aminotransferase); nadE (NAD+ synthetase); pncB (Nicotinate phosphoribosyltransferase); serC-2 (MFS transporter); bioB (Biotin synthase); KKO73256.1 (D-3-phosphoglycerate dehydrogenase); FolK (2-amino-4-hydroxy-6- hydroxymethyldihydropteridine pyrophosphokinase); pdxJ (Pyridoxine 5'-phosphate synthase); FolP (Dihydropteroate synthase); PdxA (4-hydroxythreonine-4-phosphate dehydrogenase); ribH (Riboflavin synthase subunit beta); KKO71569.1 (Nicotinate-nucleotide pyrophosphorylase); NadA (Quinolinate synthetase); NadB (Hypothetical protein); KKO71596.1 (Hypothetical protein); KKO71624.1 (Dihydroneopterin aldolase); KKO71101.1 (Riboflavin synthase subunit alpha); RibD (Diaminohydroxyphosphoribosylaminopyrimidine deaminase); nrdR (NrdR family transcriptional regulator); bioD (ATP-dependent dethiobiotin synthetase BioD); BioF (8-amino-7-oxononanoate synthase); KKO70881.1 (Adenosylmethionine-8-amino-7-oxononanoate aminotransferase); nadD (Nicotinate-nucleotide adenylyltransferase); ppnK (Inorganic polyphosphate kinase); KKO70704.1 (Aminobenzoate synthetase); pdxH (Hypothetical protein); KKO70494.1 (Damage-inducible protein CinA); thiL (Thiamine monophosphate kinase); nusB (Antitermination protein NusB); ribH-2 (6,7-dimethyl-8-ribityllumazine synthase); ribB (3,4-dihydroxy-2-butanone 4-phosphate synthase)
Pyridine nucleotide biosynthetic process, and Riboflavin metabolic process: nadE (NAD+ synthetase); pncB (Nicotinate phosphoribosyltransferase); FolK (2-amino-4-hydroxy-6- hydroxymethyldihydropteridine pyrophosphokinase); FolP (Dihydropteroate synthase); ribH (Riboflavin synthase subunit beta); KKO71569.1 (Nicotinate-nucleotide pyrophosphorylase); NadA (Quinolinate synthetase); NadB (Hypothetical protein); KKO71624.1 (Dihydroneopterin aldolase); KKO71101.1 (Riboflavin synthase subunit alpha); RibD (Diaminohydroxyphosphoribosylaminopyrimidine deaminase); nrdR (NrdR family transcriptional regulator); nadD (Nicotinate-nucleotide adenylyltransferase); ppnK (Inorganic polyphosphate kinase); KKO70704.1 (Aminobenzoate synthetase); KKO70494.1 (Damage-inducible protein CinA); thiL (Thiamine monophosphate kinase); nusB (Antitermination protein NusB); ribH-2 (6,7-dimethyl-8-ribityllumazine synthase); ribB (3,4-dihydroxy-2-butanone 4-phosphate synthase)
Riboflavin metabolic process, and Folate biosynthesis: FolK (2-amino-4-hydroxy-6- hydroxymethyldihydropteridine pyrophosphokinase); FolP (Dihydropteroate synthase); ribH (Riboflavin synthase subunit beta); KKO71624.1 (Dihydroneopterin aldolase); KKO71101.1 (Riboflavin synthase subunit alpha); RibD (Diaminohydroxyphosphoribosylaminopyrimidine deaminase); nrdR (NrdR family transcriptional regulator); KKO70704.1 (Aminobenzoate synthetase); thiL (Thiamine monophosphate kinase); nusB (Antitermination protein NusB); ribH-2 (6,7-dimethyl-8-ribityllumazine synthase); ribB (3,4-dihydroxy-2-butanone 4-phosphate synthase)
Riboflavin biosynthesis: ribH (Riboflavin synthase subunit beta); KKO71101.1 (Riboflavin synthase subunit alpha); RibD (Diaminohydroxyphosphoribosylaminopyrimidine deaminase); ribH-2 (6,7-dimethyl-8-ribityllumazine synthase); ribB (3,4-dihydroxy-2-butanone 4-phosphate synthase)
Pyridine nucleotide biosynthetic process: nadE (NAD+ synthetase); pncB (Nicotinate phosphoribosyltransferase); nadD (Nicotinate-nucleotide adenylyltransferase); ppnK (Inorganic polyphosphate kinase); KKO70494.1 (Damage-inducible protein CinA)
Vitamin B6 metabolic process: serC (3-phosphoserine/phosphohydroxythreonine aminotransferase); serC-2 (MFS transporter); KKO73256.1 (D-3-phosphoglycerate dehydrogenase); pdxJ (Pyridoxine 5'-phosphate synthase); PdxA (4-hydroxythreonine-4-phosphate dehydrogenase); KKO71596.1 (Hypothetical protein); pdxH (Hypothetical protein)
Mixed, incl. Coenzyme A metabolic process, and dUTPase: KKO73349.1 (Alpha/beta hydrolase); KKO73513.1 (Hypothetical protein); coaX (Hypothetical protein); KKO72328.1 (Riboflavin kinase); lspA (Peptidase A8); CoaBC (Phosphopantothenate synthase); KKO72332.1 (Hypothetical protein); dut (Deoxyuridine 5'-triphosphate nucleotidohydrolase); RsmD (Methyltransferase); coaD (Phosphopantetheine adenylyltransferase); KKO70467.1 (Ferredoxin)
Coenzyme A biosynthesis, and Methyltransferase small domain: KKO73349.1 (Alpha/beta hydrolase); KKO73513.1 (Hypothetical protein); coaX (Hypothetical protein); RsmD (Methyltransferase); coaD (Phosphopantetheine adenylyltransferase)
Mixed, incl. dUTPase, and Flavoprotein: KKO72328.1 (Riboflavin kinase); lspA (Peptidase A8); CoaBC (Phosphopantothenate synthase); KKO72332.1 (Hypothetical protein); dut (Deoxyuridine 5'-triphosphate nucleotidohydrolase)
rRNA-binding: rplC (50S ribosomal protein L3); rplW (50S ribosomal protein L23); rplB (50S ribosomal protein L2); rpsS (30S ribosomal protein S19); rpsC (30S ribosomal protein S3); rpmC (50S ribosomal protein L29); rpsQ (30S ribosomal protein S17)
Pantothenate biosynthesis: KKO72402.1 (Hypothetical protein); KKO72168.1 (Hypothetical protein); panD (Aspartate decarboxylase); panB (3-methyl-2-oxobutanoate hydroxymethyltransferase); panC (Pantothenate synthetase); KKO70871.1 (2-dehydropantoate 2-reductase)
Phenylalanine, tyrosine and tryptophan biosynthesis, and D-amino acid metabolic process: trpB (Tryptophan synthase subunit alpha); aroA (3-phosphoshikimate 1-carboxyvinyltransferase); KKO73390.1 (Prephenate dehydrogenase); PheA (Chorismate mutase); trpA (Tryptophan synthase alpha chain); trpB-2 (Tryptophan synthase subunit alpha); SerB (Phosphoserine phosphatase); hisC (Histidinol-phosphate aminotransferase); KKO73182.1 (Hypothetical protein); ilvA (Threonine dehydratase); gloB (Hydroxyacylglutathione hydrolase); KKO73279.1 (With component II, the glutamine amidotransferase, catalyzes the forma); KKO73495.1 (Hypothetical protein); trpD (Anthranilate phosphoribosyltransferase); trpC (Indole-3-glycerol-phosphate synthase); KKO73346.1 (Hypothetical protein); KKO73347.1 (Cytochrome C550); KKO73372.1 (4-hydroxyphenylpyruvate dioxygenase); aroB (3-dehydroquinate synthase); aroK (Shikimate kinase); KKO72290.1 (Amino acid dehydrogenase); hisC-2 (Histidinol-phosphate aminotransferase); trpF (N-(5'-phosphoribosyl)anthranilate isomerase); aroC (Chorismate synthase); KKO72205.1 (Aromatic amino acid aminotransferase); dadA (Amino acid dehydrogenase); KKO71744.1 (Glycerol-3-phosphate ABC transporter substrate-binding protein); KKO71745.1 (Hydrolase); KKO71406.1 (Glucose dehydrogenase); KKO71316.1 (Catalyzes the formation of L-glutamate and an aromatic oxo acid from a); GloA (Lactoylglutathione lyase); aroE (Shikimate dehydrogenase); KKO70834.1 (Cyclohexadienyl dehydratase); KKO70835.1 (4-hydroxyphenylpyruvate dioxygenase); aroQ (3-dehydroquinate dehydratase); dadA-2 (Amino acid dehydrogenase); alr (Alanine racemase); KKO70640.1 (AroE); KKO70666.1 (Shikimate dehydrogenase); KKO70445.1 (Glucose dehydrogenase); trpB-3 (Tryptophan synthase subunit beta); KKO70291.1 (Hypothetical protein)
Aromatic amino acid family biosynthetic process, and PQQ-dependent membrane bound dehydrogenase: trpB (Tryptophan synthase subunit alpha); aroA (3-phosphoshikimate 1-carboxyvinyltransferase); trpA (Tryptophan synthase alpha chain); trpB-2 (Tryptophan synthase subunit alpha); SerB (Phosphoserine phosphatase); KKO73182.1 (Hypothetical protein); ilvA (Threonine dehydratase); gloB (Hydroxyacylglutathione hydrolase); KKO73279.1 (With component II, the glutamine amidotransferase, catalyzes the forma); KKO73495.1 (Hypothetical protein); trpD (Anthranilate phosphoribosyltransferase); trpC (Indole-3-glycerol-phosphate synthase); aroB (3-dehydroquinate synthase); aroK (Shikimate kinase); trpF (N-(5'-phosphoribosyl)anthranilate isomerase); aroC (Chorismate synthase); KKO71406.1 (Glucose dehydrogenase); GloA (Lactoylglutathione lyase); aroE (Shikimate dehydrogenase); aroQ (3-dehydroquinate dehydratase); KKO70640.1 (AroE); KKO70666.1 (Shikimate dehydrogenase); KKO70445.1 (Glucose dehydrogenase); trpB-3 (Tryptophan synthase subunit beta)
